Organism: Lolium perenne
Source: MapMan bin assignment (PLAZA 5.0)

Genes assigned to this bin (3):
- V3.Lp_chr2_0G17720
- V3.Lp_chr4_0G19140
- V3.Lp_chr5_0G9900

MapMan bin: Protein biosynthesis > translation initiation > mRNA loading > mRNA poly-A-tail binding factor (PABP)
Identifier: 17.4.2.5
Parent bin: Protein biosynthesis > translation initiation > mRNA loading
